Organism: Lactiplantibacillus garii. Proteins placed by automatic annotation (unreviewed entries).

Sub-pathway: L-leucine from 3-methyl-2-oxobutanoate
Step 4 of 4: branched-chain-amino-acid transaminase (EC 2.6.1.42). Genes: D1831_05735 (A0A426D897)
  L-leucine + 2-oxoglutarate = 4-methyl-2-oxopentanoate + L-glutamate [RHEA:18321]
  L-isoleucine + 2-oxoglutarate = (S)-3-methyl-2-oxopentanoate + L-glutamate [RHEA:24801]
  L-valine + 2-oxoglutarate = 3-methyl-2-oxobutanoate + L-glutamate [RHEA:24813]
Step 4 of 4: branched-chain-amino-acid transaminase (EC 2.6.1.42). Genes: D1831_12675 (A0A426D4C5)
  L-valine + 2-oxoglutarate = 3-methyl-2-oxobutanoate + L-glutamate [RHEA:24813]
  L-leucine + 2-oxoglutarate = 4-methyl-2-oxopentanoate + L-glutamate [RHEA:18321]
  L-isoleucine + 2-oxoglutarate = (S)-3-methyl-2-oxopentanoate + L-glutamate [RHEA:24801]

Pathway: L-leucine biosynthesis (amino-acid biosynthesis) in Lactiplantibacillus garii.
